Pentose and glucuronate interconversions in unclassified Lachnospiraceae (metagenomic species pangenome msp_0185)
Subsystem of Gut microbiome atlas model msp_0185, a genome-scale metabolic model of unclassified Lachnospiraceae (metagenomic species pangenome msp_0185). It holds 22 reactions.
The model file names no subsystems; reactions are grouped by the subsystem or pathway that their identifiers have in BiGG, VMH, KEGG or MetaCyc, so a group may be only a fragment of its pathway.

1. 2,5-dioxopentanoate:NADP+ 5-oxidoreductase (rxn00196), EC 1.2.1.26
   H2O + NADP + 2,5-Dioxopentanoate -> NADPH + 2-Oxoglutarate + 2 H+  (cytosol)

2. UDPglucose:NAD+ oxidoreductase (rxn00211), EC 1.1.1.22
   H2O + 2 NAD + UDP-glucose -> 2 NADH + 3 H+ + UDPglucuronate  (cytosol)

3. D-xylose:NADP+ 1-oxidoreductase (rxn01042), EC 1.1.1.179
   NADP + Xylose <-> NADPH + H+ + D-Xylonolactone  (cytosol)

4. D-Altronate hydro-lyase (rxn01122), EC 4.2.1.7
   D-Altronate -> H2O + 2-keto-3-deoxygluconate  (cytosol)

5. 2-Dehydro-3-deoxy-D-gluconate:NAD+ 5-oxidoreductase (rxn01124), EC 1.1.1.125, 1.1.1.127
   NADH + H+ + 2,5-Diketo-3-deoxy-D-gluconate -> NAD + 2-keto-3-deoxygluconate  (cytosol)

6. ATP:D-xylulose 5-phosphotransferase (rxn01199), EC 2.7.1.17
   ATP + D-Lyxulose -> ADP + D-Xylulose5-phosphate  (cytosol)

7. L-ribulose-5-phosphate 4-epimerase (rxn04082), EC 5.1.3.4
   L-ribulose-5-phosphate <-> D-Xylulose5-phosphate  (cytosol)

8. L-Arabitol:NAD+ 1-oxidoreductase (rxn01290), EC 1.1.1.21
   NADH + H+ + L-Arabinose -> NAD + L-Lyxitol  (cytosol)

9. L-Arabitol:NADP+ 1-oxidoreductase (rxn01291), EC 1.1.1.21
   NADPH + H+ + L-Arabinose -> NADP + L-Lyxitol  (cytosol)

10. L-Arabinose ketol-isomerase (rxn01292), EC 5.3.1.4
   L-Arabinose <-> L-Ribulose  (cytosol)

11. ATP:L-ribulose 5-phosphotransferase (rxn01763), EC 2.7.1.16
   ATP + L-Ribulose -> ADP + L-ribulose-5-phosphate  (cytosol)

12. D-Lyxose ketol-isomerase (rxn01386), EC 5.3.1.15
   D-Lyxulose <-> D-Lyxose  (cytosol)

13. ATP:L-rhamnulose 1-phosphotransferase (rxn01390), EC 2.7.1.5
   ATP + L-Lyxulose <-> ADP + L-Xylulose 1-phosphate  (cytosol)

14. D-Galacturonate ketol-isomerase (rxn01457), EC 5.3.1.12
   D-Galacturonate <-> D-Tagaturonate  (cytosol)

15. D-Altronate:NAD+ 3-oxidoreductase (rxn01857), EC 1.1.1.58
   NAD + D-Altronate <-> NADH + H+ + D-Tagaturonate  (cytosol)

16. D-Mannonate:NAD+ 5-oxidoreductase (rxn01775), EC 1.1.1.57
   NAD + D-Mannonate <-> NADH + H+ + D-Fructuronate  (cytosol)

17. D-Glucuronate ketol-isomerase (rxn01080), EC 5.3.1.12
   Glucuronate <-> D-Fructuronate  (cytosol)

18. D-mannonate hydro-lyase (rxn03885), EC 4.2.1.8
   D-Mannonate -> H2O + 2-keto-3-deoxygluconate  (cytosol)

19. D-arabinitol:NADP+ oxidoreductase (rxn04941), EC 1.1.1.287
   NADPH + H+ + D-Lyxulose -> NADP + D-Lyxitol  (cytosol)

20. D-arabinitol:NADP+ oxidoreductase (rxn04942), EC 1.1.1.287
   NADP + D-Lyxitol <-> NADPH + H+ + D-Ribulose  (cytosol)

21. ATP:D-ribulose 5-phosphotransferase (rxn01114), EC 2.7.1.16, 2.7.1.47
   ATP + D-Ribulose -> ADP + D-Ribulose5-phosphate  (cytosol)

22. beta-D-Glucuronoside glucuronosohydrolase (rxn06005), EC 3.2.1.31
   H2O + Glucuronide -> Alcohol + Glucuronate  (cytosol)